# RNA processing > organelle machinery > ribonuclease activities > endoribonuclease (CSP41)

Organism: Micromonas commoda
Source: MapMan bin assignment (PLAZA 5.0)

Genes assigned to this bin (1):
- MCO05G179

Identifier: 16.11.1.5
Parent bin: RNA processing > organelle machinery > ribonuclease activities
